MapMan bin: External stimuli response > salinity > gibberellin-abscisic acid signalling pathways crosstalk > ubiquitin protein ligase (XERICO)
Species: Oryza sativa Japonica Group
Database: MapMan bin assignment (MapMan store resource 541)
Identifier: 26.6.2.2
Parent bin: External stimuli response > salinity > gibberellin-abscisic acid signalling pathways crosstalk

Genes assigned to this bin (2):
- LOC4345912 (probable E3 ubiquitin-protein ligase XERICO)
- LOC4347374 (probable E3 ubiquitin-protein ligase XERICO)
